Threonine biosynthesis in Brevibacterium aurantiacum SMQ-1335

Genome GCF_001729525.1 (Actinomycetota); 3 of 3 orthologous groups present.

- ThrB, Homoserine kinase (COG0083; EC 2.7.1.39): BLSMQ_RS08720 (WP_009884041.1, 300 aa)
  L-homoserine + ATP = O-phospho-L-homoserine + ADP + H(+)
- SrkA, Homoserine kinase (COG2334; EC 2.7.1.39): BLSMQ_RS16895 (WP_069600932.1, 420 aa)
  L-homoserine + ATP = O-phospho-L-homoserine + ADP + H(+)
- ThrC, Threonine synthase (COG0498; EC 4.2.3.1): BLSMQ_RS08715 (WP_009884040.1, 362 aa)
  O-phospho-L-homoserine + H2O = L-threonine + phosphate
